Organism: Thiomonas delicata. Proteins placed by automatic annotation (unreviewed entries).

Sub-pathway: (R)-pantoate from 3-methyl-2-oxobutanoate
Step 1 of 2: 3-methyl-2-oxobutanoate hydroxymethyltransferase (EC 2.1.2.11). Genes: panB (THIARS_70071, A0A238D5E3)
  (6R)-5,10-methylene-5,6,7,8-tetrahydrofolate + 3-methyl-2-oxobutanoate + H2O = 2-dehydropantoate + (6S)-5,6,7,8-tetrahydrofolate [RHEA:11824]
Step 2 of 2: 2-dehydropantoate 2-reductase (EC 1.1.1.169). Genes: THIARS_60617 (A0A238D402), THIARS_70325 (A0A238D642)
  (R)-pantoate + NADP(+) = 2-dehydropantoate + NADPH + H(+) [RHEA:16233]

Sub-pathway: (R)-pantothenate from (R)-pantoate and beta-alanine
Step 1 of 1: pantoate--beta-alanine ligase (AMP-forming) (EC 6.3.2.1). Genes: panC (THIARS_70072, A0A238D5I7)
  (R)-pantoate + beta-alanine + ATP = (R)-pantothenate + AMP + diphosphate + H(+) [RHEA:10912]

Pathway: (R)-pantothenate biosynthesis (cofactor biosynthesis) in Thiomonas delicata.
